Organism: Secale cereale
Source: MapMan bin assignment (PLAZA 5.0)

Genes assigned to this bin (6):
GWHGASIY036775, GWHGASIY027912, GWHGASIY038703, GWHGASIY037005, GWHGASIY036831, GWHGASIY040882

MapMan bin: RNA processing > RNA 3'-end processing > snRNA maturation > DSP snRNA processing complex > nuclease component CPSF73-I
Identifier: 16.3.2.1.5
Parent bin: RNA processing > RNA 3'-end processing > snRNA maturation > DSP snRNA processing complex
